thiamine salvage IV (yeast) in Schizocladia ischiensis
Subsystem of phaeogem Schizocladia ischiensis, a genome-scale metabolic model of Schizocladia ischiensis. It holds 6 reactions and 7 genes.

- thiamine + ATP → H+ + thiamine diphosphate + AMP in the cytosol. ATP:thiamin pyrophosphotransferase, encoded by S_ischiensis_contig15_3798_1.
- H2O + thiamine → H+ + 5-(2-hydroxyethyl)-4-methylthiazole + 4-amino-2-methyl-5-pyrimidinemethanol in the cytosol. Thiamin hydrolase, encoded by (S_ischiensis_contig36_11128_1) or (S_ischiensis_contig25_7899_1) or (S_ischiensis_contig8_19758_1).
- ATP + 4-amino-2-methyl-5-pyrimidinemethanol → H+ + ADP + 4-amino-2-methyl-5-(phosphooxymethyl)pyrimidine in the cytosol. ATP:4-amino-5-hydroxymethyl-2-methylpyrimidine 5-phosphotransferase, encoded by (S_ischiensis_contig8_19758_1) or (S_ischiensis_contig25_7899_1).
- 4-amino-2-methyl-5-(phosphooxymethyl)pyrimidine + ATP → 4-amino-2-methyl-5-(diphosphooxymethyl)pyrimidine + ADP in the cytosol. ATP:4-amino-2-methyl-5-phosphomethylpyrimidine phosphotransferase, encoded by (S_ischiensis_contig8_19758_1) or (S_ischiensis_contig25_7899_1).
- 4-methyl-5-(2-phosphooxyethyl)thiazole + 4-amino-2-methyl-5-(diphosphooxymethyl)pyrimidine + H+ → thiamine phosphate + diphosphate in the cytosol. 2-Methyl-4-amino-5-hydroxymethylpyrimidine-diphosphate:4-methyl-5-, encoded by (S_ischiensis_contig62_17042_1) or (S_ischiensis_contig25_7899_1).
- ATP + 5-(2-hydroxyethyl)-4-methylthiazole → H+ + ADP + 4-methyl-5-(2-phosphooxyethyl)thiazole in the cytosol. ATP:4-methyl-5-(2-hydroxyethyl)-thiazole 2-phosphotransferase, encoded by S_ischiensis_contig6_16468_1 and S_ischiensis_contig37_11362_1.